EMBL GEMs Nitratireductor basaltis RR3 28: Reactions with no subsystem
Organism: Nitratireductor basaltis RR3 28
17 reactions and 15 genes.

1. L-alanine dehydrogenase, EC 1.4.1.1
   H+ + Nicotinamide adenine dinucleotide - reduced + Ammonium + Pyruvate -> L-Alanine + H2O + Nicotinamide adenine dinucleotide  (cytosol)
   Genes: WP_075996301.1

2. Biomass reaction
   0.000215957 10-Formyltetrahydrofolate + 0.497466 L-Alanine + 0.000215957 S-Adenosyl-L-methionine + 0.286451 L-Arginine + 0.233442 L-Asparagine + 0.233442 L-Aspartate + 52.4155 ATP + 0.00504062 Calcium + 0.00504062 Chloride + 0.000557809 Coenzyme A + 9.68419e-05 Co2+ + 0.129292 CTP + 0.000686609 Cu2+ + 0.0886878 L-Cysteine + 0.0253397 DATP + 0.0261638 DCTP + 0.0261638 DGTP + 0.0253397 DTTP + 0.000215957 Flavin adenine dinucleotide oxidized + 0.00650293 Fe2+ + 0.00756142 Fe3+ + 0.254849 L-Glutamine + 0.254849 L-Glutamate + 0.59329 Glycine + 0.208303 GTP + 47.0666 H2O + 0.0917461 L-Histidine + 0.281354 L-Isoleucine + 0.189029 Potassium + 0.436303 L-Leucine + 0.332324 L-Lysine + 0.148832 L-Methionine + 0.00840103 Magnesium + 0.000215957 5,10-Methylenetetrahydrofolate + 0.000669178 Mn2+ + 9.68419e-05 Menaquinol 8 + 0.00177318 Nicotinamide adenine dinucleotide + 0.000432883 Nicotinamide adenine dinucleotide phosphate + 0.179414 L-Phenylalanine + 0.214074 L-Proline + 0.000215957 Pyridoxal 5'-phosphate + 0.000215957 Riboflavin + 0.208977 L-Serine + 0.004201 Sulfate + 0.000215957 5,6,7,8-Tetrahydrofolate + 0.000215957 Thiamine diphosphate + 0.245675 L-Threonine + 0.0550478 L-Tryptophan + 0.133541 L-Tyrosine + 0.0968419 Undecaprenyl-diphospho-N-acetylmuramoyl-(N-acetylglucosamine)-L-ala-D-glu-meso-2,6-diaminopimeloyl-D-ala-D-ala + 0.139553 UTP + 0.409798 L-Valine + 0.000330231 Zinc -> 52.2462 ADP + 52.2462 H+ + 52.242 Phosphate + 0.749462 Diphosphate  (cytosol)

3. Alcohol dehydrogenase (propanol), EC 1.1.1.202
   Nicotinamide adenine dinucleotide + 1-Propanol <-> H+ + Nicotinamide adenine dinucleotide - reduced + Propanal  (cytosol)
   Genes: WP_075996926.1 or WP_075997045.1

4. 4 carboxymuconolactone decarboxylase, EC 4.1.1.44
   4-Carboxymuconolactone -> CO2 + H+ + 5-Oxo-4,5-dihydrofuran-2-acetate  (cytosol)
   Genes: WP_075998199.1

5. Cystathionine b synthase
   L-Homocysteine + L-Serine -> H2O + L Cystathionine  (cytosol)

6. Cystathionine g lyase
   H2O + L Cystathionine -> 2-Oxobutanoate + L-Cysteine + Ammonium  (cytosol)
   Genes: WP_075996254.1

7. SCYSSL
   2 Reduced glutathione + S-Sulfo-L-cysteine <-> L-Cysteine + Oxidized glutathione + H+ + Sulfite  (cytosol)

8. 3 hydroxyacyl CoA dehydratase  3 hydroxydodecanoyl CoA
   (S)-3-Hydroxydodecanoyl-CoA <-> H2O + Trans Dodec 2 enoyl CoA  (cytosol)
   Genes: WP_075996786.1

9. Glutaredoxin reductase, EC 1.8.4.2
   Glutaredoxin (oxidized) + 2 Reduced glutathione -> Glutaredoxin (reduced) + Oxidized glutathione  (cytosol)
   Genes: WP_075996584.1 or WP_075997462.1

10. 3 hydroxyacyl CoA dehydrogenase  acetoacetyl CoA
   Acetoacetyl-CoA + H+ + Nicotinamide adenine dinucleotide - reduced <-> Nicotinamide adenine dinucleotide + S 3 Hydroxybutyryl CoA  (cytosol)
   Genes: WP_075997305.1 or WP_083649484.1

11. 3 hydroxyacyl CoA dehydratase  3 hydroxybutanoyl CoA
   S 3 Hydroxybutyryl CoA <-> Crotonoyl-CoA + H2O  (cytosol)
   Genes: WP_075996786.1

12. Acetohydroxy acid isomeroreductase, EC 1.1.1.86
   (S)-2-Acetolactate + H+ + Nicotinamide adenine dinucleotide phosphate - reduced -> (R)-2,3-Dihydroxy-3-methylbutanoate + Nicotinamide adenine dinucleotide phosphate  (cytosol)
   Genes: WP_075996787.1

13. 3-ketoacyl-CoA thiolase, EC 2.3.1.9
   3-Oxohexanoyl-CoA + Coenzyme A -> Acetyl-CoA + Butanoyl-CoA  (cytosol)
   Genes: WP_075997613.1

14. Hydroxymethylglutaryl CoA synthase (ir), EC 2.3.3.10
   Acetoacetyl-CoA + Acetyl-CoA + H2O -> Coenzyme A + H+ + Hydroxymethylglutaryl CoA  (cytosol)

15. Phosphoglycerate kinase
   3-Phospho-D-glyceroyl phosphate + ADP <-> 3-Phospho-D-glycerate + ATP  (cytosol)
   Genes: WP_075997258.1

16. Phosphoglycerate mutase, EC 5.4.2.12
   3-Phospho-D-glycerate <-> D-Glycerate 2-phosphate  (cytosol)
   Genes: WP_075995760.1

17. Succinyldiaminopimelate transaminase, EC 2.6.1.17
   L-Glutamate + N-Succinyl-2-L-amino-6-oxoheptanedioate -> 2-Oxoglutarate + N-Succinyl-LL-2,6-diaminoheptanedioate  (cytosol)
   Genes: WP_075995499.1